L-homocysteine biosynthesis in Flavobacterium cyanobacteriorum

Class: Amino-acid biosynthesis. Proteins placed by automatic annotation (unreviewed entries).

Sub-pathway: L-homocysteine from S-adenosyl-L-homocysteine
Step 1 of 1: adenosylhomocysteinase (EC 3.13.2.1). Genes: ahcY (CHU92_04750, A0A255ZB32)
  S-adenosyl-L-homocysteine + H2O = L-homocysteine + adenosine [RHEA:21708]
